Fatty acid synthesis in Micrococcus luteus 1058 MLUT
Subsystem of AGORA2 Micrococcus luteus 1058 MLUT, a genome-scale metabolic model of Micrococcus luteus 1058 MLUT, version 2.01. It holds 126 reactions and 20 genes.
Reactions are grouped by the subsystem they have in other AGORA2 strains.

reaction | equation | compartment | EC | gene rule | PMID
2-methylpropionyl-ACPmalonyl-[acyl-carrier-protein] C-acyltransferase (decarboxylating) | 2-methylpropionyl-ACP,isobutyryl-ACP + H+ + Malonyl-[acyl-carrier protein] -> 4-methyl-3-oxo-pentanoyl-ACP + acyl carrier protein + CO2 | cytoplasm | 2.3.1.41 | Micrococcus_luteus_1058_MLUT__.RAST.CDS.204 and (Micrococcus_luteus_1058_MLUT__.RAST.CDS.1057 or Micrococcus_luteus_1058_MLUT__.RAST.CDS.206) | -
4-methyl-3-oxo-pentanoyl-ACPNADP+ oxidoreductase | 4-methyl-3-oxo-pentanoyl-ACP + H+ + NADPH <-> 4-methyl-3-hydroxy-pentanoyl-ACP + NADP+ | cytoplasm | 1.1.1.100 | Micrococcus_luteus_1058_MLUT__.RAST.CDS.834 or Micrococcus_luteus_1058_MLUT__.RAST.CDS.805 | -
3-methylbutanoyl-ACPmalonyl-[acyl-carrier-protein] C-acyltransferase (decarboxylating) | 3-methylbutanoyl-ACP,isovaleryl-ACP + H+ + Malonyl-[acyl-carrier protein] -> 5-methyl-3-oxo-hexanoyl-ACP + acyl carrier protein + CO2 | cytoplasm | 2.3.1.41 | (Micrococcus_luteus_1058_MLUT__.RAST.CDS.206 or Micrococcus_luteus_1058_MLUT__.RAST.CDS.1057) and Micrococcus_luteus_1058_MLUT__.RAST.CDS.204 | -
5-methyl-3-oxo-hexanoyl-ACPNADP+ oxidoreductase | 5-methyl-3-oxo-hexanoyl-ACP + H+ + NADPH <-> 5-methyl-3-hydroxy-hexanoyl-ACP + NADP+ | cytoplasm | 1.1.1.100 | Micrococcus_luteus_1058_MLUT__.RAST.CDS.805 or Micrococcus_luteus_1058_MLUT__.RAST.CDS.834 | -
5-methyl-3-hydroxy-hexanoyl-ACP hydro-lyase | 5-methyl-3-hydroxy-hexanoyl-ACP -> 5-methyl-trans-hex-2-enoyl-ACP + H2O | cytoplasm | 4.2.1.59 | - | -
5mthex2eACP[c][e]:nad[c]P+ oxidoreductase (A-specific) | 5-methyl-trans-hex-2-enoyl-ACP + H+ + NADPH -> 5-methyl-hexanoyl-ACP + NADP+ | cytoplasm | 1.3.1.10 | Micrococcus_luteus_1058_MLUT__.RAST.CDS.804 | -
5-methyl-hexanoyl-ACPmalonyl-[acyl-carrier-protein] C-acyltransferase (decarboxylating) | 5-methyl-hexanoyl-ACP + H+ + Malonyl-[acyl-carrier protein] -> 7-methyl-3-oxo-octanoyl-ACP + acyl carrier protein + CO2 | cytoplasm | 2.3.1.41 | (Micrococcus_luteus_1058_MLUT__.RAST.CDS.1057 or Micrococcus_luteus_1058_MLUT__.RAST.CDS.206) and Micrococcus_luteus_1058_MLUT__.RAST.CDS.204 | -
7-methyl-3-oxo-octanoyl-ACPNADP+ oxidoreductase | 7-methyl-3-oxo-octanoyl-ACP + H+ + NADPH <-> 7-methyl-3-hydroxy-octanoyl-ACP + NADP+ | cytoplasm | 1.1.1.100 | Micrococcus_luteus_1058_MLUT__.RAST.CDS.805 or Micrococcus_luteus_1058_MLUT__.RAST.CDS.834 | -
7-methyl-3-hydroxy-octanoyl-ACP hydro-lyase | 7-methyl-3-hydroxy-octanoyl-ACP -> 7-methyl-trans-oct-2-enoyl-ACP + H2O | cytoplasm | 4.2.1.59 | - | -
7mtoct2eACP[c][e]:nad[c]P+ oxidoreductase (A-specific) | 7-methyl-trans-oct-2-enoyl-ACP + H+ + NADPH -> 7-methyl-octanoyl-ACP + NADP+ | cytoplasm | 1.3.1.10 | Micrococcus_luteus_1058_MLUT__.RAST.CDS.804 | -
7-methyl-octanoyl-ACPmalonyl-[acyl-carrier-protein] C-acyltransferase (decarboxylating) | 7-methyl-octanoyl-ACP + H+ + Malonyl-[acyl-carrier protein] -> 9-methyl-3-oxo-decanoyl-ACP + acyl carrier protein + CO2 | cytoplasm | 2.3.1.41 | Micrococcus_luteus_1058_MLUT__.RAST.CDS.204 and (Micrococcus_luteus_1058_MLUT__.RAST.CDS.1057 or Micrococcus_luteus_1058_MLUT__.RAST.CDS.206) | -
9-methyl-3-oxo-decanoyl-ACPNADP+ oxidoreductase | 9-methyl-3-oxo-decanoyl-ACP + H+ + NADPH <-> 9-methyl-3-hydroxy-decanoyl-ACP + NADP+ | cytoplasm | 1.1.1.100 | Micrococcus_luteus_1058_MLUT__.RAST.CDS.805 or Micrococcus_luteus_1058_MLUT__.RAST.CDS.834 | -
9-methyl-3-hydroxy-decanoyl-ACP hydro-lyase | 9-methyl-3-hydroxy-decanoyl-ACP -> 9-methyl-trans-dec-2-enoyl-ACP + H2O | cytoplasm | 4.2.1.59 | - | -
9mtdec2eACP[c][e]:nad[c]P+ oxidoreductase (A-specific | 9-methyl-trans-dec-2-enoyl-ACP + H+ + NADPH -> 9-methyl-decanoyl-ACP + NADP+ | cytoplasm | 1.3.1.10 | Micrococcus_luteus_1058_MLUT__.RAST.CDS.804 | -
9-methyl-decanoyl-ACPmalonyl-[acyl-carrier-protein] C-acyltransferase (decarboxylating) | 9-methyl-decanoyl-ACP + H+ + Malonyl-[acyl-carrier protein] -> 11-methyl-3-oxo-dodecanoyl-ACP + acyl carrier protein + CO2 | cytoplasm | 2.3.1.41 | Micrococcus_luteus_1058_MLUT__.RAST.CDS.204 and (Micrococcus_luteus_1058_MLUT__.RAST.CDS.206 or Micrococcus_luteus_1058_MLUT__.RAST.CDS.1057) | -
11-methyl-3-oxo-dodecanoyl-ACPNADP+ oxidoreductase | 11-methyl-3-oxo-dodecanoyl-ACP + H+ + NADPH <-> 11-methyl-3-hydroxy-dodecanoyl-ACP + NADP+ | cytoplasm | 1.1.1.100 | Micrococcus_luteus_1058_MLUT__.RAST.CDS.834 or Micrococcus_luteus_1058_MLUT__.RAST.CDS.805 | -
11-methyl-3-hydroxy-dodecanoyl-ACP hydro-lyase | 11-methyl-3-hydroxy-dodecanoyl-ACP -> 11-methyl-trans-dodec-2-enoyl-ACP + H2O | cytoplasm | 4.2.1.59 | - | -
11mtddec2eACP[c][e]:nad[c]P+ oxidoreductase (A-specific) | 11-methyl-trans-dodec-2-enoyl-ACP + H+ + NADPH -> 11-methyl-dodecanoyl-ACP + NADP+ | cytoplasm | 1.3.1.10 | Micrococcus_luteus_1058_MLUT__.RAST.CDS.804 | -
11-methyl-dodecanoyl-ACPmalonyl-[acyl-carrier-protein] C-acyltransferase (decarboxylating) | 11-methyl-dodecanoyl-ACP + H+ + Malonyl-[acyl-carrier protein] -> 13-methyl-3-oxo-tetra-decanoyl-ACP + acyl carrier protein + CO2 | cytoplasm | 2.3.1.41 | Micrococcus_luteus_1058_MLUT__.RAST.CDS.204 and (Micrococcus_luteus_1058_MLUT__.RAST.CDS.206 or Micrococcus_luteus_1058_MLUT__.RAST.CDS.1057) | -
13-methyl-3-oxo-tetra-decanoyl-ACPNADP+ oxidoreductase | 13-methyl-3-oxo-tetra-decanoyl-ACP + H+ + NADPH <-> 13-methyl-3-hydroxy-tetra-decanoyl-ACP + NADP+ | cytoplasm | 1.1.1.100 | Micrococcus_luteus_1058_MLUT__.RAST.CDS.834 or Micrococcus_luteus_1058_MLUT__.RAST.CDS.805 | -
13-methyl-3-hydroxy-tetra-decanoyl-ACP hydro-lyase | 13-methyl-3-hydroxy-tetra-decanoyl-ACP -> 13-methyl-trans-tetra-dec-2-enoyl-ACP + H2O | cytoplasm | 4.2.1.59 | - | -
13mtmrs2eACP[c][e]:nad[c]P+ oxidoreductase (A-specific) | 13-methyl-trans-tetra-dec-2-enoyl-ACP + H+ + NADPH -> 13-methyl-tetra-decanoyl-ACP + NADP+ | cytoplasm | 1.3.1.10 | Micrococcus_luteus_1058_MLUT__.RAST.CDS.804 | -
13-methyl-tetra-decanoyl-ACPmalonyl-[acyl-carrier-protein] C-acyltransferase (decarboxylating) | 13-methyl-tetra-decanoyl-ACP + H+ + Malonyl-[acyl-carrier protein] -> 15-methyl-3-oxo-hexa-decanoyl-ACP + acyl carrier protein + CO2 | cytoplasm | 2.3.1.41 | (Micrococcus_luteus_1058_MLUT__.RAST.CDS.206 or Micrococcus_luteus_1058_MLUT__.RAST.CDS.1057) and Micrococcus_luteus_1058_MLUT__.RAST.CDS.204 | -
15-methyl-3-oxo-hexa-decanoyl-ACPNADP+ oxidoreductase | 15-methyl-3-oxo-hexa-decanoyl-ACP + H+ + NADPH <-> 15-methyl-3-hydroxy-hexa-decanoyl-ACP + NADP+ | cytoplasm | 1.1.1.100 | Micrococcus_luteus_1058_MLUT__.RAST.CDS.834 or Micrococcus_luteus_1058_MLUT__.RAST.CDS.805 | -
15-methyl-3-hydroxy-hexa-decanoyl-ACP hydro-lyase | 15-methyl-3-hydroxy-hexa-decanoyl-ACP -> 15-methyl-trans-hexa-dec-2-enoyl-ACP + H2O | cytoplasm | 4.2.1.59 | - | -
15mtpalm2eACP[c][e]:nad[c]P+ oxidoreductase (A-specific) | 15-methyl-trans-hexa-dec-2-enoyl-ACP + H+ + NADPH -> 15-methyl-hexa-decanoyl-ACP + NADP+ | cytoplasm | 1.3.1.10 | Micrococcus_luteus_1058_MLUT__.RAST.CDS.804 | -
4-methyl-3-oxo-hexanoyl-ACPmalonyl-[acyl-carrier-protein] C-acyltransferase (decarboxylating) | 2-methylbutanoyl-ACP,2-methylbutyryl-ACP + H+ + Malonyl-[acyl-carrier protein] -> 4-methyl-3-oxo-hexanoyl-ACP + acyl carrier protein + CO2 | cytoplasm | 2.3.1.41 | (Micrococcus_luteus_1058_MLUT__.RAST.CDS.206 or Micrococcus_luteus_1058_MLUT__.RAST.CDS.1057) and Micrococcus_luteus_1058_MLUT__.RAST.CDS.204 | -
4-methyl-3-oxo-hexanoyl-ACPNADP+ oxidoreductase | 4-methyl-3-oxo-hexanoyl-ACP + H+ + NADPH <-> 4-methyl-3-hydroxy-hexanoyl-ACP + NADP+ | cytoplasm | 1.1.1.100 | Micrococcus_luteus_1058_MLUT__.RAST.CDS.805 or Micrococcus_luteus_1058_MLUT__.RAST.CDS.834 | -
4-methyl-3-hydroxy-hexanoyl-ACP hydro-lyase | 4-methyl-3-hydroxy-hexanoyl-ACP -> 4-methyl-trans-hex-2-enoyl-ACP + H2O | cytoplasm | 4.2.1.59 | - | -
4mthex2eACP[c][e]:nad[c]P+ oxidoreductase (A-specific) | 4-methyl-trans-hex-2-enoyl-ACP + H+ + NADPH -> 4-methyl-hexanoyl-ACP + NADP+ | cytoplasm | 1.3.1.10 | Micrococcus_luteus_1058_MLUT__.RAST.CDS.804 | -
4-methyl-hexanoyl-ACPmalonyl-[acyl-carrier-protein] C-acyltransferase (decarboxylating) | 4-methyl-hexanoyl-ACP + H+ + Malonyl-[acyl-carrier protein] -> 6-methyl-3-oxo-octanoyl-ACP + acyl carrier protein + CO2 | cytoplasm | 2.3.1.41 | (Micrococcus_luteus_1058_MLUT__.RAST.CDS.1057 or Micrococcus_luteus_1058_MLUT__.RAST.CDS.206) and Micrococcus_luteus_1058_MLUT__.RAST.CDS.204 | -
6-methyl-3-oxo-octanoyl-ACPNADP+ oxidoreductase | 6-methyl-3-oxo-octanoyl-ACP + H+ + NADPH <-> 6-methyl-3-hydroxy-octanoyl-ACP + NADP+ | cytoplasm | 1.1.1.100 | Micrococcus_luteus_1058_MLUT__.RAST.CDS.834 or Micrococcus_luteus_1058_MLUT__.RAST.CDS.805 | -
6-methyl-3-hydroxy-octanoyl-ACP hydro-lyase | 6-methyl-3-hydroxy-octanoyl-ACP -> 6-methyl-trans-oct-2-enoyl-ACP + H2O | cytoplasm | 4.2.1.59 | - | -
6mtoct2eACP[c][e]:nad[c]P+ oxidoreductase (A-specific) | 6-methyl-trans-oct-2-enoyl-ACP + H+ + NADPH -> 6-methyl-octanoyl-ACP + NADP+ | cytoplasm | 1.3.1.10 | Micrococcus_luteus_1058_MLUT__.RAST.CDS.804 | -
6-methyl-octanoyl-ACPmalonyl-[acyl-carrier-protein] C-acyltransferase (decarboxylating) | 6-methyl-octanoyl-ACP + H+ + Malonyl-[acyl-carrier protein] -> 8-methyl-3-oxo-decanoyl-ACP + acyl carrier protein + CO2 | cytoplasm | 2.3.1.41 | (Micrococcus_luteus_1058_MLUT__.RAST.CDS.206 or Micrococcus_luteus_1058_MLUT__.RAST.CDS.1057) and Micrococcus_luteus_1058_MLUT__.RAST.CDS.204 | -
8-methyl-3-oxo-decanoyl-ACPNADP+ oxidoreductase | 8-methyl-3-oxo-decanoyl-ACP + H+ + NADPH <-> 8-methyl-3-hydroxy-decanoyl-ACP + NADP+ | cytoplasm | 1.1.1.100 | Micrococcus_luteus_1058_MLUT__.RAST.CDS.805 or Micrococcus_luteus_1058_MLUT__.RAST.CDS.834 | -
8-methyl-3-hydroxy-decanoyl-ACP hydro-lyase | 8-methyl-3-hydroxy-decanoyl-ACP -> 8-methyl-trans-dec-2-enoyl-ACP + H2O | cytoplasm | 4.2.1.59 | - | -
8mtdec2eACP[c][e]:nad[c]P+ oxidoreductase (A-specific) | 8-methyl-trans-dec-2-enoyl-ACP + H+ + NADPH -> 8-methyl-decanoyl-ACP + NADP+ | cytoplasm | 1.3.1.10 | Micrococcus_luteus_1058_MLUT__.RAST.CDS.804 | -
8-methyl-decanoyl-ACPmalonyl-[acyl-carrier-protein] C-acyltransferase (decarboxylating) | 8-methyl-decanoyl-ACP + H+ + Malonyl-[acyl-carrier protein] -> 10-methyl-3-oxo-dodecanoyl-ACP + acyl carrier protein + CO2 | cytoplasm | 2.3.1.41 | (Micrococcus_luteus_1058_MLUT__.RAST.CDS.1057 or Micrococcus_luteus_1058_MLUT__.RAST.CDS.206) and Micrococcus_luteus_1058_MLUT__.RAST.CDS.204 | -
10-methyl-3-oxo-dodecanoyl-ACPNADP+ oxidoreductase | 10-methyl-3-oxo-dodecanoyl-ACP + H+ + NADPH <-> 10-methyl-3-hydroxy-dodecanoyl-ACP + NADP+ | cytoplasm | 1.1.1.100 | Micrococcus_luteus_1058_MLUT__.RAST.CDS.805 or Micrococcus_luteus_1058_MLUT__.RAST.CDS.834 | -
10-methyl-3-hydroxy-dodecanoyl-ACP hydro-lyase | 10-methyl-3-hydroxy-dodecanoyl-ACP -> 10-methyl-trans-dodec-2-enoyl-ACP + H2O | cytoplasm | 4.2.1.59 | - | -
10mtddec2eACP[c][e]:nad[c]P+ oxidoreductase (A-specific) | 10-methyl-trans-dodec-2-enoyl-ACP + H+ + NADPH -> 10-methyl-dodecanoyl-ACP + NADP+ | cytoplasm | 1.3.1.10 | Micrococcus_luteus_1058_MLUT__.RAST.CDS.804 | -
10-methyl-dodecanoyl-ACPmalonyl-[acyl-carrier-protein] C-acyltransferase (decarboxylating) | 10-methyl-dodecanoyl-ACP + H+ + Malonyl-[acyl-carrier protein] -> 12-methyl-3-oxo-tetra-decanoyl-ACP + acyl carrier protein + CO2 | cytoplasm | 2.3.1.41 | Micrococcus_luteus_1058_MLUT__.RAST.CDS.204 and (Micrococcus_luteus_1058_MLUT__.RAST.CDS.206 or Micrococcus_luteus_1058_MLUT__.RAST.CDS.1057) | -
12-methyl-3-oxo-tetra-decanoyl-ACPNADP+ oxidoreductase | 12-methyl-3-oxo-tetra-decanoyl-ACP + H+ + NADPH <-> 12-methyl-3-hydroxy-tetra-decanoyl-ACP + NADP+ | cytoplasm | 1.1.1.100 | Micrococcus_luteus_1058_MLUT__.RAST.CDS.805 or Micrococcus_luteus_1058_MLUT__.RAST.CDS.834 | -
12-methyl-3-hydroxy-tetra-decanoyl-ACP hydro-lyase | 12-methyl-3-hydroxy-tetra-decanoyl-ACP -> 12-methyl-trans-tetra-dec-2-enoyl-ACP + H2O | cytoplasm | 4.2.1.59 | - | -
12mtmrs2eACP[c][e]:nad[c]P+ oxidoreductase (A-specific) | 12-methyl-trans-tetra-dec-2-enoyl-ACP + H+ + NADPH -> 12-methyl-tetra-decanoyl-ACP + NADP+ | cytoplasm | 1.3.1.10 | Micrococcus_luteus_1058_MLUT__.RAST.CDS.804 | -
12-methyl-tetra-decanoyl-ACPmalonyl-[acyl-carrier-protein] C-acyltransferase (decarboxylating) | 12-methyl-tetra-decanoyl-ACP + H+ + Malonyl-[acyl-carrier protein] -> 14-methyl-3-oxo-hexa-decanoyl-ACP + acyl carrier protein + CO2 | cytoplasm | 2.3.1.41 | Micrococcus_luteus_1058_MLUT__.RAST.CDS.204 and (Micrococcus_luteus_1058_MLUT__.RAST.CDS.206 or Micrococcus_luteus_1058_MLUT__.RAST.CDS.1057) | -
14-methyl-3-oxo-hexa-decanoyl-ACPNADP+ oxidoreductase | 14-methyl-3-oxo-hexa-decanoyl-ACP + H+ + NADPH <-> 14-methyl-3-hydroxy-hexa-decanoyl-ACP + NADP+ | cytoplasm | 1.1.1.100 | Micrococcus_luteus_1058_MLUT__.RAST.CDS.805 or Micrococcus_luteus_1058_MLUT__.RAST.CDS.834 | -
14-methyl-3-hydroxy-hexa-decanoyl-ACP hydro-lyase | 14-methyl-3-hydroxy-hexa-decanoyl-ACP -> 14-methyl-trans-hexa-dec-2-enoyl-ACP + H2O | cytoplasm | 4.2.1.59 | - | -
14mtpalm2eACP[c][e]:nad[c]P+ oxidoreductase (A-specific) | 14-methyl-trans-hexa-dec-2-enoyl-ACP + H+ + NADPH -> 14-methyl-hexa-decanoyl-ACP + NADP+ | cytoplasm | 1.3.1.10 | Micrococcus_luteus_1058_MLUT__.RAST.CDS.804 | -
10mtundec2eACP[c][e]:nad[c]P+ oxidoreductase (A-specific) | 10-methyl-trans-undec-2-enoyl-ACP + H+ + NADPH -> 10-methyl-undecanoyl-ACP + NADP+ | cytoplasm | 1.3.1.10 | Micrococcus_luteus_1058_MLUT__.RAST.CDS.804 | -
10-methyl-undecanoyl-ACPmalonyl-[acyl-carrier-protein] C-acyltransferase (decarboxylating) | 10-methyl-undecanoyl-ACP + H+ + Malonyl-[acyl-carrier protein] -> 12-methyl-3-oxo-tridecanoyl-ACP + acyl carrier protein + CO2 | cytoplasm | 2.3.1.41 | (Micrococcus_luteus_1058_MLUT__.RAST.CDS.1057 or Micrococcus_luteus_1058_MLUT__.RAST.CDS.206) and Micrococcus_luteus_1058_MLUT__.RAST.CDS.204 | -
12-methyl-3-oxo-tridecanoyl-ACPNADP+ oxidoreductase | 12-methyl-3-oxo-tridecanoyl-ACP + H+ + NADPH <-> 12-methyl-3-hydroxy-tridecanoyl-ACP + NADP+ | cytoplasm | 1.1.1.100 | Micrococcus_luteus_1058_MLUT__.RAST.CDS.834 or Micrococcus_luteus_1058_MLUT__.RAST.CDS.805 | -
12mttritec2eACP[c][e]:nad[c]P+ oxidoreductase (A-specific) | 12-methyl-trans-tridec-2-enoyl-ACP + H+ + NADPH -> 12-methyl-tridecanoyl-ACP + NADP+ | cytoplasm | 1.3.1.10 | Micrococcus_luteus_1058_MLUT__.RAST.CDS.804 | -
12-methyl-tridecanoyl-ACPmalonyl-[acyl-carrier-protein] C-acyltransferase (decarboxylating) | 12-methyl-tridecanoyl-ACP + H+ + Malonyl-[acyl-carrier protein] -> 14-methyl-3-oxo-pentadecanoyl-ACP + acyl carrier protein + CO2 | cytoplasm | 2.3.1.41 | Micrococcus_luteus_1058_MLUT__.RAST.CDS.204 and (Micrococcus_luteus_1058_MLUT__.RAST.CDS.206 or Micrococcus_luteus_1058_MLUT__.RAST.CDS.1057) | -
14-methyl-3-oxo-pentadecanoyl-ACPNADP+ oxidoreductase | 14-methyl-3-oxo-pentadecanoyl-ACP + H+ + NADPH <-> 14-methyl-3-hydroxy-pentadecanoyl-ACP + NADP+ | cytoplasm | 1.1.1.100 | Micrococcus_luteus_1058_MLUT__.RAST.CDS.805 or Micrococcus_luteus_1058_MLUT__.RAST.CDS.834 | -
14mtpentdec2eACP[c][e]:nad[c]P+ oxidoreductase (A-specific) | 14-methyl-trans-pentadec-2-enoyl-ACP + H+ + NADPH -> 14-methyl-pentadecanoyl-ACP + NADP+ | cytoplasm | 1.3.1.10 | Micrococcus_luteus_1058_MLUT__.RAST.CDS.804 | -
4mtpent2eACP[c][e]:nad[c]P+ oxidoreductase (A-specific) | 4-methyl-trans-pent-2-enoyl-ACP + H+ + NADPH -> 4-methyl-pentanoyl-ACP + NADP+ | cytoplasm | 1.3.1.10 | Micrococcus_luteus_1058_MLUT__.RAST.CDS.804 | -
4-methyl-pentanoyl-ACPmalonyl-[acyl-carrier-protein] C-acyltransferase (decarboxylating) | 4-methyl-pentanoyl-ACP + H+ + Malonyl-[acyl-carrier protein] -> 6-methyl-3-oxo-heptanoyl-ACP + acyl carrier protein + CO2 | cytoplasm | 2.3.1.41 | Micrococcus_luteus_1058_MLUT__.RAST.CDS.204 and (Micrococcus_luteus_1058_MLUT__.RAST.CDS.206 or Micrococcus_luteus_1058_MLUT__.RAST.CDS.1057) | -
6-methyl-3-oxo-heptanoyl-ACPNADP+ oxidoreductase | 6-methyl-3-oxo-heptanoyl-ACP + H+ + NADPH <-> 6-methyl-3-hydroxy-heptanoyl-ACP + NADP+ | cytoplasm | 1.1.1.100 | Micrococcus_luteus_1058_MLUT__.RAST.CDS.834 or Micrococcus_luteus_1058_MLUT__.RAST.CDS.805 | -
6mthept2eACP[c][e]:nad[c]P+ oxidoreductase (A-specific) | 6-methyl-trans-hept-2-enoyl-ACP + H+ + NADPH -> 6-methyl-heptanoyl-ACP + NADP+ | cytoplasm | 1.3.1.10 | Micrococcus_luteus_1058_MLUT__.RAST.CDS.804 | -
6-methyl-heptanoyl-ACPmalonyl-[acyl-carrier-protein] C-acyltransferase (decarboxylating) | 6-methyl-heptanoyl-ACP + H+ + Malonyl-[acyl-carrier protein] -> 8-methyl-3-oxo-nonanoyl-ACP + acyl carrier protein + CO2 | cytoplasm | 2.3.1.41 | (Micrococcus_luteus_1058_MLUT__.RAST.CDS.206 or Micrococcus_luteus_1058_MLUT__.RAST.CDS.1057) and Micrococcus_luteus_1058_MLUT__.RAST.CDS.204 | -
8-methyl-3-oxo-nonanoyl-ACPNADP+ oxidoreductase | 8-methyl-3-oxo-nonanoyl-ACP + H+ + NADPH <-> 8-methyl-3-hydroxy-nonanoyl-ACP + NADP+ | cytoplasm | 1.1.1.100 | Micrococcus_luteus_1058_MLUT__.RAST.CDS.805 or Micrococcus_luteus_1058_MLUT__.RAST.CDS.834 | -
8mtnon2eACP[c][e]:nad[c]P+ oxidoreductase (A-specific) | 8-methyl-trans-non-2-enoyl-ACP + H+ + NADPH -> 8-methyl-nonanoyl-ACP + NADP+ | cytoplasm | 1.3.1.10 | Micrococcus_luteus_1058_MLUT__.RAST.CDS.804 | -
8-methyl-nonanoyl-ACPmalonyl-[acyl-carrier-protein] C-acyltransferase (decarboxylating) | 8-methyl-nonanoyl-ACP + H+ + Malonyl-[acyl-carrier protein] -> 10-methyl-3-oxo-undecanoyl-ACP + acyl carrier protein + CO2 | cytoplasm | 2.3.1.41 | Micrococcus_luteus_1058_MLUT__.RAST.CDS.204 and (Micrococcus_luteus_1058_MLUT__.RAST.CDS.206 or Micrococcus_luteus_1058_MLUT__.RAST.CDS.1057) | -
10-methyl-3-oxo-undecanoyl-ACPNADP+ oxidoreductase | 10-methyl-3-oxo-undecanoyl-ACP + H+ + NADPH <-> 10-methyl-3-hydroxy-undecanoyl-ACP + NADP+ | cytoplasm | 1.1.1.100 | Micrococcus_luteus_1058_MLUT__.RAST.CDS.834 or Micrococcus_luteus_1058_MLUT__.RAST.CDS.805 | -
3-hydroxyacyl-CoA dehydratase (3-hydroxyisobutyryl-CoA) | 2-Methylprop-2-enoyl-CoA + H2O -> (S)-3-Hydroxyisobutyryl-CoA | cytoplasm | 4.2.1.17 | Micrococcus_luteus_1058_MLUT__.RAST.CDS.755 or Micrococcus_luteus_1058_MLUT__.RAST.CDS.1522 or Micrococcus_luteus_1058_MLUT__.RAST.CDS.635 or Micrococcus_luteus_1058_MLUT__.RAST.CDS.606 or Micrococcus_luteus_1058_MLUT__.RAST.CDS.632 | -
2-Methylprop-2-enoyl-CoA (2-Methylbut-2-enoyl-CoA) | 2-methylcrotonoyl-CoA(4-) + H2O <-> (2S,3S)-3-hydroxy-2-methylbutanoyl-CoA(4-) | cytoplasm | 4.2.1.17 | Micrococcus_luteus_1058_MLUT__.RAST.CDS.606 or Micrococcus_luteus_1058_MLUT__.RAST.CDS.632 or Micrococcus_luteus_1058_MLUT__.RAST.CDS.755 or Micrococcus_luteus_1058_MLUT__.RAST.CDS.635 or Micrococcus_luteus_1058_MLUT__.RAST.CDS.1522 or Micrococcus_luteus_1058_MLUT__.RAST.CDS.1429 | -
3-hydroxyacyl-CoA dehydrogenase (2-Methylacetoacetyl-CoA) | (2S,3S)-3-hydroxy-2-methylbutanoyl-CoA(4-) + NAD+ <-> 2-methylacetoacetyl-CoA(4-) + H+ + NADH | cytoplasm | 1.1.1.35 | (Micrococcus_luteus_1058_MLUT__.RAST.CDS.1522 or Micrococcus_luteus_1058_MLUT__.RAST.CDS.1429 or Micrococcus_luteus_1058_MLUT__.RAST.CDS.625) and Micrococcus_luteus_1058_MLUT__.RAST.CDS.1429 | -
Fatty-Acid- Coenzyme A Ligase (Tetradecanoate) | ATP + CoA + tetradecanoate (n-C14:0) -> AMP + Diphosphate + Tetradecanoyl-CoA (n-C14:0CoA) | cytoplasm | 6.2.1.3 | Micrococcus_luteus_1058_MLUT__.RAST.CDS.986 or Micrococcus_luteus_1058_MLUT__.RAST.CDS.1808 or Micrococcus_luteus_1058_MLUT__.RAST.CDS.1755 or Micrococcus_luteus_1058_MLUT__.RAST.CDS.610 or Micrococcus_luteus_1058_MLUT__.RAST.CDS.1426 or Micrococcus_luteus_1058_MLUT__.RAST.CDS.1355 or Micrococcus_luteus_1058_MLUT__.RAST.CDS.1431 | -
C160 Fatty Acid Activation | ATP + CoA + Hexadecanoate (n-C16:0) -> AMP + Palmitoyl-CoA (n-C16:0CoA) + Diphosphate | cytoplasm | 6.2.1.3 | Micrococcus_luteus_1058_MLUT__.RAST.CDS.1808 or Micrococcus_luteus_1058_MLUT__.RAST.CDS.1755 or Micrococcus_luteus_1058_MLUT__.RAST.CDS.986 or Micrococcus_luteus_1058_MLUT__.RAST.CDS.610 or Micrococcus_luteus_1058_MLUT__.RAST.CDS.1426 or Micrococcus_luteus_1058_MLUT__.RAST.CDS.1355 or Micrococcus_luteus_1058_MLUT__.RAST.CDS.1431 | -
Fatty-Acid- Coenzyme A Ligase (Hexadecenoate) | ATP + CoA + Hexadecenoate (n-C16:1) <-> AMP + Hexadecenoyl-CoA (n-C16:1CoA) + Diphosphate | cytoplasm | - | Micrococcus_luteus_1058_MLUT__.RAST.CDS.986 or Micrococcus_luteus_1058_MLUT__.RAST.CDS.1808 or Micrococcus_luteus_1058_MLUT__.RAST.CDS.1755 or Micrococcus_luteus_1058_MLUT__.RAST.CDS.610 or Micrococcus_luteus_1058_MLUT__.RAST.CDS.1426 or Micrococcus_luteus_1058_MLUT__.RAST.CDS.1355 or Micrococcus_luteus_1058_MLUT__.RAST.CDS.1431 | -
C180 Fatty Acid Activation | ATP + CoA + octadecanoate (n-C18:0) -> AMP + Diphosphate + Stearoyl-CoA (n-C18:0CoA) | cytoplasm | 6.2.1.3 | Micrococcus_luteus_1058_MLUT__.RAST.CDS.1355 or Micrococcus_luteus_1058_MLUT__.RAST.CDS.1426 or Micrococcus_luteus_1058_MLUT__.RAST.CDS.1808 or Micrococcus_luteus_1058_MLUT__.RAST.CDS.1755 or Micrococcus_luteus_1058_MLUT__.RAST.CDS.986 or Micrococcus_luteus_1058_MLUT__.RAST.CDS.610 or Micrococcus_luteus_1058_MLUT__.RAST.CDS.1431 | -
C181 Fatty Acid Activation | ATP + CoA + octadecenoate (n-C18:1) -> AMP + Octadecenoyl-CoA (n-C18:1CoA) + Diphosphate | cytoplasm | 6.2.1.3 | Micrococcus_luteus_1058_MLUT__.RAST.CDS.1431 or Micrococcus_luteus_1058_MLUT__.RAST.CDS.1355 or Micrococcus_luteus_1058_MLUT__.RAST.CDS.1426 or Micrococcus_luteus_1058_MLUT__.RAST.CDS.1808 or Micrococcus_luteus_1058_MLUT__.RAST.CDS.1755 or Micrococcus_luteus_1058_MLUT__.RAST.CDS.610 or Micrococcus_luteus_1058_MLUT__.RAST.CDS.986 | -
fatty-acid--CoA ligase (ANTEISO15) | ATP + CoA + Fatty acid (Anteiso-C15:0) <-> fa4coa,Anteiso-C15:0 CoA Anteisopentadecanoyl-CoA + AMP + Diphosphate | cytoplasm | 6.2.1.3 | Micrococcus_luteus_1058_MLUT__.RAST.CDS.1426 or Micrococcus_luteus_1058_MLUT__.RAST.CDS.1355 or Micrococcus_luteus_1058_MLUT__.RAST.CDS.1755 or Micrococcus_luteus_1058_MLUT__.RAST.CDS.1808 or Micrococcus_luteus_1058_MLUT__.RAST.CDS.986 or Micrococcus_luteus_1058_MLUT__.RAST.CDS.610 or Micrococcus_luteus_1058_MLUT__.RAST.CDS.1431 | -
fatty-acid--CoA ligase (ANTEISO17) | ATP + CoA + Fatty acid (Anteiso-C17:0) <-> fa12coa,Anteiso-C17:0 CoA Anteisoheptadecanoyl-CoA + AMP + Diphosphate | cytoplasm | 6.2.1.3 | Micrococcus_luteus_1058_MLUT__.RAST.CDS.1431 or Micrococcus_luteus_1058_MLUT__.RAST.CDS.1355 or Micrococcus_luteus_1058_MLUT__.RAST.CDS.1426 or Micrococcus_luteus_1058_MLUT__.RAST.CDS.610 or Micrococcus_luteus_1058_MLUT__.RAST.CDS.1808 or Micrococcus_luteus_1058_MLUT__.RAST.CDS.1755 or Micrococcus_luteus_1058_MLUT__.RAST.CDS.986 | -
fatty-acid--CoA ligase (ISO14) | ATP + CoA + Fatty acid (Iso-C14:0) <-> AMP + fa1coa,Iso-C14:0 CoA Isotetradecanoyl-CoA + Diphosphate | cytoplasm | 6.2.1.3 | Micrococcus_luteus_1058_MLUT__.RAST.CDS.1808 or Micrococcus_luteus_1058_MLUT__.RAST.CDS.1755 or Micrococcus_luteus_1058_MLUT__.RAST.CDS.986 or Micrococcus_luteus_1058_MLUT__.RAST.CDS.610 or Micrococcus_luteus_1058_MLUT__.RAST.CDS.1426 or Micrococcus_luteus_1058_MLUT__.RAST.CDS.1355 or Micrococcus_luteus_1058_MLUT__.RAST.CDS.1431 | -
fatty-acid--CoA ligase (ISO15) | ATP + CoA + Fatty acid (Iso-C15:0) <-> AMP + fa3coa,Iso-C15:0 CoA Isopentadecanoyl-CoA + Diphosphate | cytoplasm | 6.2.1.3 | Micrococcus_luteus_1058_MLUT__.RAST.CDS.610 or Micrococcus_luteus_1058_MLUT__.RAST.CDS.1808 or Micrococcus_luteus_1058_MLUT__.RAST.CDS.1755 or Micrococcus_luteus_1058_MLUT__.RAST.CDS.986 or Micrococcus_luteus_1058_MLUT__.RAST.CDS.1355 or Micrococcus_luteus_1058_MLUT__.RAST.CDS.1426 or Micrococcus_luteus_1058_MLUT__.RAST.CDS.1431 | -
fatty-acid--CoA ligase (ISO16) | ATP + CoA + Fatty acid (iso-C16:0) <-> AMP + fa6coa,Iso-C16:0 CoA Isohexadecanoyl-CoA + Diphosphate | cytoplasm | 6.2.1.3 | Micrococcus_luteus_1058_MLUT__.RAST.CDS.1431 or Micrococcus_luteus_1058_MLUT__.RAST.CDS.610 or Micrococcus_luteus_1058_MLUT__.RAST.CDS.1808 or Micrococcus_luteus_1058_MLUT__.RAST.CDS.1755 or Micrococcus_luteus_1058_MLUT__.RAST.CDS.986 or Micrococcus_luteus_1058_MLUT__.RAST.CDS.1426 or Micrococcus_luteus_1058_MLUT__.RAST.CDS.1355 | -
fatty-acid--CoA ligase (ISO17) | ATP + CoA + Fatty acid (Iso-C17:0) <-> AMP + fa11coa, Iso-C17:0 CoA Isoheptadecanoyl-CoA + Diphosphate | cytoplasm | 6.2.1.3 | Micrococcus_luteus_1058_MLUT__.RAST.CDS.1355 or Micrococcus_luteus_1058_MLUT__.RAST.CDS.1426 or Micrococcus_luteus_1058_MLUT__.RAST.CDS.1808 or Micrococcus_luteus_1058_MLUT__.RAST.CDS.986 or Micrococcus_luteus_1058_MLUT__.RAST.CDS.1755 or Micrococcus_luteus_1058_MLUT__.RAST.CDS.610 or Micrococcus_luteus_1058_MLUT__.RAST.CDS.1431 | -
3-hydroxyacyl-CoA dehydrogenase (acetoacetyl-CoA) | Acetoacetyl-CoA + H+ + NADH <-> (S)-3-hydroxybutanoyl-CoA(4-) + NAD+ | cytoplasm | 1.1.1.35 | (Micrococcus_luteus_1058_MLUT__.RAST.CDS.1522 or Micrococcus_luteus_1058_MLUT__.RAST.CDS.1429 or Micrococcus_luteus_1058_MLUT__.RAST.CDS.625) and Micrococcus_luteus_1058_MLUT__.RAST.CDS.1429 | -
3-hydroxyacyl-CoA dehydratase (3-hydroxybutanoyl-CoA) | (S)-3-hydroxybutanoyl-CoA(4-) <-> crotonoyl-CoA(4-) + H2O | cytoplasm | 4.2.1.17 | Micrococcus_luteus_1058_MLUT__.RAST.CDS.1522 or Micrococcus_luteus_1058_MLUT__.RAST.CDS.635 or Micrococcus_luteus_1058_MLUT__.RAST.CDS.755 or Micrococcus_luteus_1058_MLUT__.RAST.CDS.632 or Micrococcus_luteus_1058_MLUT__.RAST.CDS.606 | -
3-hydroxyacyl-CoA dehydrogenase (3-oxohexanoyl-CoA) | 3-Oxohexanoyl-CoA + H+ + NADH <-> (S)-3-Hydroxyhexanoyl-CoA + NAD+ | cytoplasm | 1.1.1.35 | Micrococcus_luteus_1058_MLUT__.RAST.CDS.1429 and (Micrococcus_luteus_1058_MLUT__.RAST.CDS.1522 or Micrococcus_luteus_1058_MLUT__.RAST.CDS.1429 or Micrococcus_luteus_1058_MLUT__.RAST.CDS.625) | -
3-hydroxyacyl-CoA dehydrogenase (3-oxooctanoyl-CoA) | 3-Oxooctanoyl-CoA + H+ + NADH <-> (S)-3-Hydroxyoctanoyl-CoA + NAD+ | cytoplasm | 1.1.1.35 | (Micrococcus_luteus_1058_MLUT__.RAST.CDS.1522 or Micrococcus_luteus_1058_MLUT__.RAST.CDS.1429 or Micrococcus_luteus_1058_MLUT__.RAST.CDS.625) and Micrococcus_luteus_1058_MLUT__.RAST.CDS.1429 | -
3-hydroxyacyl-CoA dehydratase (3-hydroxyoctanoyl-CoA) | (S)-3-Hydroxyoctanoyl-CoA <-> H2O + trans-Oct-2-enoyl-CoA | cytoplasm | 4.2.1.17 | Micrococcus_luteus_1058_MLUT__.RAST.CDS.755 or Micrococcus_luteus_1058_MLUT__.RAST.CDS.635 or Micrococcus_luteus_1058_MLUT__.RAST.CDS.1522 or Micrococcus_luteus_1058_MLUT__.RAST.CDS.606 or Micrococcus_luteus_1058_MLUT__.RAST.CDS.632 | -
3-hydroxyacyl-CoA dehydrogenase (3-oxodecanoyl-CoA) | 3-Oxodecanoyl-CoA + H+ + NADH <-> (S)-3-Hydroxydecanoyl-CoA + NAD+ | cytoplasm | 1.1.1.35 | (Micrococcus_luteus_1058_MLUT__.RAST.CDS.1522 or Micrococcus_luteus_1058_MLUT__.RAST.CDS.1429 or Micrococcus_luteus_1058_MLUT__.RAST.CDS.625) and Micrococcus_luteus_1058_MLUT__.RAST.CDS.1429 | -
3-hydroxyacyl-CoA dehydratase (3-hydroxydecanoyl-CoA) | (S)-3-Hydroxydecanoyl-CoA <-> trans-Dec-2-enoyl-CoA + H2O | cytoplasm | 4.2.1.17 | Micrococcus_luteus_1058_MLUT__.RAST.CDS.1522 or Micrococcus_luteus_1058_MLUT__.RAST.CDS.635 or Micrococcus_luteus_1058_MLUT__.RAST.CDS.755 or Micrococcus_luteus_1058_MLUT__.RAST.CDS.632 or Micrococcus_luteus_1058_MLUT__.RAST.CDS.606 | -
3-hydroxyacyl-CoA dehydrogenase (3-oxododecanoyl-CoA) | 3-Oxododecanoyl-CoA + H+ + NADH <-> (S)-3-Hydroxydodecanoyl-CoA + NAD+ | cytoplasm | 1.1.1.35 | Micrococcus_luteus_1058_MLUT__.RAST.CDS.1429 and (Micrococcus_luteus_1058_MLUT__.RAST.CDS.1429 or Micrococcus_luteus_1058_MLUT__.RAST.CDS.1522 or Micrococcus_luteus_1058_MLUT__.RAST.CDS.625) | -
3-hydroxyacyl-CoA dehydratase (3-hydroxydodecanoyl-CoA) | (S)-3-Hydroxydodecanoyl-CoA <-> trans-Dodec-2-enoyl-CoA + H2O | cytoplasm | 4.2.1.17 | Micrococcus_luteus_1058_MLUT__.RAST.CDS.606 or Micrococcus_luteus_1058_MLUT__.RAST.CDS.632 or Micrococcus_luteus_1058_MLUT__.RAST.CDS.755 or Micrococcus_luteus_1058_MLUT__.RAST.CDS.1522 or Micrococcus_luteus_1058_MLUT__.RAST.CDS.635 | -
3-hydroxyacyl-CoA dehydrogenase (3-oxotetradecanoyl-CoA) | 3-Oxotetradecanoyl-CoA + H+ + NADH <-> (S)-3-Hydroxytetradecanoyl-CoA + NAD+ | cytoplasm | 1.1.1.35 | (Micrococcus_luteus_1058_MLUT__.RAST.CDS.1429 or Micrococcus_luteus_1058_MLUT__.RAST.CDS.1522 or Micrococcus_luteus_1058_MLUT__.RAST.CDS.625) and Micrococcus_luteus_1058_MLUT__.RAST.CDS.1429 | -
3-hydroxyacyl-CoA dehydratase (3-hydroxytetradecanoyl-CoA) | (S)-3-Hydroxytetradecanoyl-CoA <-> H2O + trans-Tetradec-2-enoyl-CoA | cytoplasm | 4.2.1.17 | Micrococcus_luteus_1058_MLUT__.RAST.CDS.606 or Micrococcus_luteus_1058_MLUT__.RAST.CDS.632 or Micrococcus_luteus_1058_MLUT__.RAST.CDS.755 or Micrococcus_luteus_1058_MLUT__.RAST.CDS.635 or Micrococcus_luteus_1058_MLUT__.RAST.CDS.1522 | -
3-hydroxyacyl-CoA dehydrogenase (3-oxohexadecanoyl-CoA) | 3-oxopalmitoyl-CoA(4-) + H+ + NADH <-> (S)-3-Hydroxyhexadecanoyl-CoA + NAD+ | cytoplasm | 1.1.1.35 | Micrococcus_luteus_1058_MLUT__.RAST.CDS.1429 and (Micrococcus_luteus_1058_MLUT__.RAST.CDS.625 or Micrococcus_luteus_1058_MLUT__.RAST.CDS.1429 or Micrococcus_luteus_1058_MLUT__.RAST.CDS.1522) | -
3-hydroxyacyl-CoA dehydratase (3-hydroxyhexadecanoyl-CoA) | (S)-3-Hydroxyhexadecanoyl-CoA <-> H2O + trans-Hexadec-2-enoyl-CoA | cytoplasm | 4.2.1.17 | Micrococcus_luteus_1058_MLUT__.RAST.CDS.755 or Micrococcus_luteus_1058_MLUT__.RAST.CDS.635 or Micrococcus_luteus_1058_MLUT__.RAST.CDS.1522 or Micrococcus_luteus_1058_MLUT__.RAST.CDS.606 or Micrococcus_luteus_1058_MLUT__.RAST.CDS.632 | -
3-hydroxyadipyl-CoA dehydrogenase (NADH) | (3S)-3-Hydroxyadipyl-CoA + NAD+ -> H+ + NADH + 3-Oxoadipyl-CoA | cytoplasm | 1.1.1.35 | Micrococcus_luteus_1058_MLUT__.RAST.CDS.1429 and (Micrococcus_luteus_1058_MLUT__.RAST.CDS.1429 or Micrococcus_luteus_1058_MLUT__.RAST.CDS.1522 or Micrococcus_luteus_1058_MLUT__.RAST.CDS.625) | -
beta-ketoacyl-ACP synthase | Acetyl-ACP + H+ + Malonyl-[acyl-carrier protein] -> acyl carrier protein + Acetoacetyl-ACP + CO2 | cytoplasm | 2.3.1.41 | (Micrococcus_luteus_1058_MLUT__.RAST.CDS.206 or Micrococcus_luteus_1058_MLUT__.RAST.CDS.1057) and Micrococcus_luteus_1058_MLUT__.RAST.CDS.204 | -
3-oxoacyl-[acyl-carrier-protein] reductase (n-C4:0) | Acetoacetyl-ACP + H+ + NADPH <-> (3R)-3-Hydroxyacyl-[acyl-carrier protein] + NADP+ | cytoplasm | 1.1.1.100 | Micrococcus_luteus_1058_MLUT__.RAST.CDS.834 or Micrococcus_luteus_1058_MLUT__.RAST.CDS.805 | -
3-hydroxyacyl-[acyl-carrier-protein] dehydratase (n-C4:0) | (3R)-3-Hydroxyacyl-[acyl-carrier protein] -> But-2-enoyl-[acyl-carrier protein] + H2O | cytoplasm | 4.2.1.59 | - | -
enoyl-[acyl-carrier-protein] reductase (NADPH) (n-C4:0) | But-2-enoyl-[acyl-carrier protein] + H+ + NADPH -> Butyryl-ACP (n-C4:0ACP) + NADP+ | cytoplasm | 1.3.1.10 | Micrococcus_luteus_1058_MLUT__.RAST.CDS.804 | -
3-oxoacyl-[acyl-carrier-protein] synthase (n-C6:0) | Butyryl-ACP (n-C4:0ACP) + H+ + Malonyl-[acyl-carrier protein] -> 3-Oxohexanoyl-[acyl-carrier protein] + acyl carrier protein + CO2 | cytoplasm | 2.3.1.41 | (Micrococcus_luteus_1058_MLUT__.RAST.CDS.1057 or Micrococcus_luteus_1058_MLUT__.RAST.CDS.206) and Micrococcus_luteus_1058_MLUT__.RAST.CDS.204 | -
3-oxoacyl-[acyl-carrier-protein] reductase (n-C6:0) | 3-Oxohexanoyl-[acyl-carrier protein] + H+ + NADPH <-> (R)-3-Hydroxyhexanoyl-[acyl-carrier protein] + NADP+ | cytoplasm | 1.1.1.100 | Micrococcus_luteus_1058_MLUT__.RAST.CDS.805 or Micrococcus_luteus_1058_MLUT__.RAST.CDS.834 | -
3-hydroxyacyl-[acyl-carrier-protein] dehydratase (n-C6:0) | (R)-3-Hydroxyhexanoyl-[acyl-carrier protein] -> H2O + trans-Hex-2-enoyl-[acyl-carrier protein] | cytoplasm | 4.2.1.59 | - | -
enoyl-[acyl-carrier-protein] reductase (NADPH) (n-C6:0) | H+ + NADPH + trans-Hex-2-enoyl-[acyl-carrier protein] -> Hexanoyl-ACP (n-C6:0ACP) + NADP+ | cytoplasm | 1.3.1.10 | Micrococcus_luteus_1058_MLUT__.RAST.CDS.804 | -
3-oxoacyl-[acyl-carrier-protein] synthase (n-C8:0) | H+ + Hexanoyl-ACP (n-C6:0ACP) + Malonyl-[acyl-carrier protein] -> 3-Oxooctanoyl-[acyl-carrier protein] + acyl carrier protein + CO2 | cytoplasm | 2.3.1.41 | (Micrococcus_luteus_1058_MLUT__.RAST.CDS.206 or Micrococcus_luteus_1058_MLUT__.RAST.CDS.1057) and Micrococcus_luteus_1058_MLUT__.RAST.CDS.204 | -
3-oxoacyl-[acyl-carrier-protein] reductase (n-C8:0) | 3-Oxooctanoyl-[acyl-carrier protein] + H+ + NADPH <-> (R)-3-Hydroxyoctanoyl-[acyl-carrier protein] + NADP+ | cytoplasm | 1.1.1.100 | Micrococcus_luteus_1058_MLUT__.RAST.CDS.805 or Micrococcus_luteus_1058_MLUT__.RAST.CDS.834 | -
3-hydroxyacyl-[acyl-carrier-protein] dehydratase (n-C8:0) | (R)-3-Hydroxyoctanoyl-[acyl-carrier protein] -> H2O + trans-Oct-2-enoyl-[acyl-carrier protein] | cytoplasm | 4.2.1.59 | - | -
enoyl-[acyl-carrier-protein] reductase (NADPH) (n-C8:0) | H+ + NADPH + trans-Oct-2-enoyl-[acyl-carrier protein] -> NADP+ + Octanoyl-ACP (n-C8:0ACP) | cytoplasm | 1.3.1.10 | Micrococcus_luteus_1058_MLUT__.RAST.CDS.804 | -
3-oxoacyl-[acyl-carrier-protein] synthase (n-C10:0) | H+ + Malonyl-[acyl-carrier protein] + Octanoyl-ACP (n-C8:0ACP) -> 3-Oxodecanoyl-[acyl-carrier protein] + acyl carrier protein + CO2 | cytoplasm | 2.3.1.41 | Micrococcus_luteus_1058_MLUT__.RAST.CDS.204 and (Micrococcus_luteus_1058_MLUT__.RAST.CDS.1057 or Micrococcus_luteus_1058_MLUT__.RAST.CDS.206) | -
3-oxoacyl-[acyl-carrier-protein] reductase (n-C10:0) | 3-Oxodecanoyl-[acyl-carrier protein] + H+ + NADPH <-> (R)-3-Hydroxydecanoyl-[acyl-carrier protein] + NADP+ | cytoplasm | 1.1.1.100 | Micrococcus_luteus_1058_MLUT__.RAST.CDS.834 or Micrococcus_luteus_1058_MLUT__.RAST.CDS.805 | -
3-hydroxyacyl-[acyl-carrier-protein] dehydratase (n-C10:0) | (R)-3-Hydroxydecanoyl-[acyl-carrier protein] -> H2O + trans-Dec-2-enoyl-[acyl-carrier protein] | cytoplasm | 4.2.1.59 | - | -
enoyl-[acyl-carrier-protein] reductase (NADPH) (n-C10:0) | H+ + NADPH + trans-Dec-2-enoyl-[acyl-carrier protein] -> Decanoyl-ACP (n-C10:0ACP) + NADP+ | cytoplasm | 1.3.1.10 | Micrococcus_luteus_1058_MLUT__.RAST.CDS.804 | -
3-oxoacyl-[acyl-carrier-protein] synthase (n-C12:0) | Decanoyl-ACP (n-C10:0ACP) + H+ + Malonyl-[acyl-carrier protein] -> 3-Oxododecanoyl-[acyl-carrier protein] + acyl carrier protein + CO2 | cytoplasm | 2.3.1.41 | (Micrococcus_luteus_1058_MLUT__.RAST.CDS.206 or Micrococcus_luteus_1058_MLUT__.RAST.CDS.1057) and Micrococcus_luteus_1058_MLUT__.RAST.CDS.204 | -
3-oxoacyl-[acyl-carrier-protein] reductase (n-C12:0) | 3-Oxododecanoyl-[acyl-carrier protein] + H+ + NADPH <-> (R)-3-Hydroxydodecanoyl-[acyl-carrier protein] + NADP+ | cytoplasm | 1.1.1.100 | Micrococcus_luteus_1058_MLUT__.RAST.CDS.805 or Micrococcus_luteus_1058_MLUT__.RAST.CDS.834 | -
3-hydroxyacyl-[acyl-carrier-protein] dehydratase (n-C12:0) | (R)-3-Hydroxydodecanoyl-[acyl-carrier protein] -> H2O + trans-Dodec-2-enoyl-[acyl-carrier protein] | cytoplasm | 4.2.1.59 | - | -
enoyl-[acyl-carrier-protein] reductase (NADPH) (n-C12:0) | H+ + NADPH + trans-Dodec-2-enoyl-[acyl-carrier protein] -> Dodecanoyl-ACP (n-C12:0ACP) + NADP+ | cytoplasm | 1.3.1.10 | Micrococcus_luteus_1058_MLUT__.RAST.CDS.804 | -
3-oxoacyl-[acyl-carrier-protein] synthase (n-C14:0) | Dodecanoyl-ACP (n-C12:0ACP) + H+ + Malonyl-[acyl-carrier protein] -> 3-Oxotetradecanoyl-[acyl-carrier protein] + acyl carrier protein + CO2 | cytoplasm | 2.3.1.41 | Micrococcus_luteus_1058_MLUT__.RAST.CDS.204 and (Micrococcus_luteus_1058_MLUT__.RAST.CDS.206 or Micrococcus_luteus_1058_MLUT__.RAST.CDS.1057) | -
3-oxoacyl-[acyl-carrier-protein] reductase (n-C14:0) | 3-Oxotetradecanoyl-[acyl-carrier protein] + H+ + NADPH <-> (R)-3-Hydroxytetradecanoyl-[acyl-carrier protein] + NADP+ | cytoplasm | 1.1.1.100 | Micrococcus_luteus_1058_MLUT__.RAST.CDS.834 or Micrococcus_luteus_1058_MLUT__.RAST.CDS.805 | -
3-hydroxyacyl-[acyl-carrier-protein] dehydratase (n-C14:0) | (R)-3-Hydroxytetradecanoyl-[acyl-carrier protein] -> H2O + trans-Tetradec-2-enoyl-[acyl-carrier protein] | cytoplasm | 4.2.1.59 | - | -
enoyl-[acyl-carrier-protein] reductase (NADPH) (n-C14:0) | H+ + NADPH + trans-Tetradec-2-enoyl-[acyl-carrier protein] -> Myristoyl-ACP (n-C14:0ACP) + NADP+ | cytoplasm | 1.3.1.10 | Micrococcus_luteus_1058_MLUT__.RAST.CDS.804 | -
3-oxoacyl-[acyl-carrier-protein] synthase (n-C16:0) | H+ + Malonyl-[acyl-carrier protein] + Myristoyl-ACP (n-C14:0ACP) -> 3-Oxohexadecanoyl-[acyl-carrier protein] + acyl carrier protein + CO2 | cytoplasm | 2.3.1.41 | Micrococcus_luteus_1058_MLUT__.RAST.CDS.204 and (Micrococcus_luteus_1058_MLUT__.RAST.CDS.1057 or Micrococcus_luteus_1058_MLUT__.RAST.CDS.206) | -
3-oxoacyl-[acyl-carrier-protein] reductase (n-C16:0) | 3-Oxohexadecanoyl-[acyl-carrier protein] + H+ + NADPH <-> R-3-hydroxypalmitoyl-[acyl-carrier protein] + NADP+ | cytoplasm | 1.1.1.100 | Micrococcus_luteus_1058_MLUT__.RAST.CDS.805 or Micrococcus_luteus_1058_MLUT__.RAST.CDS.834 | -
3-hydroxyacyl-[acyl-carrier-protein] dehydratase (n-C16:0) | R-3-hydroxypalmitoyl-[acyl-carrier protein] -> H2O + trans-Hexadec-2-enoyl-[acyl-carrier protein] | cytoplasm | 4.2.1.59 | - | -
enoyl-[acyl-carrier-protein] reductase (NADPH) (n-C16:0) | H+ + NADPH + trans-Hexadec-2-enoyl-[acyl-carrier protein] -> NADP+ + Palmitoyl-ACP (n-C16:0ACP) | cytoplasm | 1.3.1.10 | Micrococcus_luteus_1058_MLUT__.RAST.CDS.804 | -
3-oxoacyl-[acyl-carrier-protein] synthase (n-C18:0) | H+ + Malonyl-[acyl-carrier protein] + Palmitoyl-ACP (n-C16:0ACP) -> 3-Oxooctadecanoyl-[acyl-carrier protein] + acyl carrier protein + CO2 | cytoplasm | 2.3.1.41 | (Micrococcus_luteus_1058_MLUT__.RAST.CDS.1057 or Micrococcus_luteus_1058_MLUT__.RAST.CDS.206) and Micrococcus_luteus_1058_MLUT__.RAST.CDS.204 | -
3-oxoacyl-[acyl-carrier-protein] reductase (n-C18:0) | 3-Oxooctadecanoyl-[acyl-carrier protein] + H+ + NADPH <-> (R)-3-Hydroxyoctadecanoyl-[acyl-carrier protein] + NADP+ | cytoplasm | 1.1.1.100 | Micrococcus_luteus_1058_MLUT__.RAST.CDS.805 or Micrococcus_luteus_1058_MLUT__.RAST.CDS.834 | -
3-hydroxyacyl-[acyl-carrier-protein] dehydratase (n-C18:0) | (R)-3-Hydroxyoctadecanoyl-[acyl-carrier protein] -> H2O + trans-octadec-2-enoyl-[acyl-carrier protein] | cytoplasm | 4.2.1.59 | - | -
enoyl-[acyl-carrier-protein] reductase (NADPH) (n-C18:0) | H+ + NADPH + trans-octadec-2-enoyl-[acyl-carrier protein] -> NADP+ + Octadecanoyl-ACP (n-C18:0ACP) | cytoplasm | 1.3.1.10 | Micrococcus_luteus_1058_MLUT__.RAST.CDS.804 | -

Genes: Micrococcus_luteus_1058_MLUT__.RAST.CDS.834, Micrococcus_luteus_1058_MLUT__.RAST.CDS.805, Micrococcus_luteus_1058_MLUT__.RAST.CDS.204, Micrococcus_luteus_1058_MLUT__.RAST.CDS.1057, Micrococcus_luteus_1058_MLUT__.RAST.CDS.206, Micrococcus_luteus_1058_MLUT__.RAST.CDS.804, Micrococcus_luteus_1058_MLUT__.RAST.CDS.1522, Micrococcus_luteus_1058_MLUT__.RAST.CDS.635, Micrococcus_luteus_1058_MLUT__.RAST.CDS.755, Micrococcus_luteus_1058_MLUT__.RAST.CDS.632, Micrococcus_luteus_1058_MLUT__.RAST.CDS.606, Micrococcus_luteus_1058_MLUT__.RAST.CDS.1429, Micrococcus_luteus_1058_MLUT__.RAST.CDS.986, Micrococcus_luteus_1058_MLUT__.RAST.CDS.1808, Micrococcus_luteus_1058_MLUT__.RAST.CDS.1755, Micrococcus_luteus_1058_MLUT__.RAST.CDS.610, Micrococcus_luteus_1058_MLUT__.RAST.CDS.1426, Micrococcus_luteus_1058_MLUT__.RAST.CDS.1355, Micrococcus_luteus_1058_MLUT__.RAST.CDS.1431, Micrococcus_luteus_1058_MLUT__.RAST.CDS.625